Kaladp0034s0203 targets (part 2 of 2)
Kalanchoe laxiflora, PlantRegMap

Method: promoter scan with the factor's binding motif, no further support

Genes with the motif in their promoter, continued:
Kaladp0040s0223 Kaladp0011s0962 Kaladp0015s0193 Kaladp0003s0059 Kaladp0015s0071 Kaladp0011s0164 Kaladp0053s0479 Kaladp0088s0045 Kaladp0042s0192 Kaladp0015s0195 Kaladp0033s0103 Kaladp0015s0198 Kaladp0092s0208 Kaladp0015s0144 Kaladp0029s0008 Kaladp0082s0080 Kaladp0066s0070 Kaladp0081s0013 Kaladp0417s0005 Kaladp0011s1072 Kaladp0102s0058 Kaladp0073s0072 Kaladp0878s0018 Kaladp0011s0442 Kaladp0490s0003
Kaladp0040s0566 Kaladp0040s0509 Kaladp0863s0007 Kaladp0081s0184 Kaladp0085s0102 Kaladp0090s0010 Kaladp0024s0997 Kaladp0039s0476 Kaladp0096s0085 Kaladp0028s0086 Kaladp0034s0066 Kaladp0045s0381 Kaladp0172s0032 Kaladp0515s0154 Kaladp0024s0159 Kaladp0074s0053 Kaladp0031s0048 Kaladp0047s0060 Kaladp0039s0768 Kaladp0076s0007 Kaladp0318s0006 Kaladp0058s0269 Kaladp1279s0002 Kaladp0867s0040 Kaladp0037s0488
Kaladp0060s0168 Kaladp0011s0843 Kaladp0099s0063 Kaladp0015s0201 Kaladp0046s0143 Kaladp0247s0009 Kaladp0082s0136 Kaladp0015s0016 Kaladp0018s0043 Kaladp0058s0233 Kaladp0081s0102 Kaladp0060s0445 Kaladp1207s0005 Kaladp0039s0322 Kaladp0073s0006 Kaladp0490s0016 Kaladp0772s0002 Kaladp0029s0048 Kaladp0891s0004 Kaladp0062s0105 Kaladp0515s0065 Kaladp0040s0365 Kaladp0101s0319 Kaladp0011s1299 Kaladp0007s0032
Kaladp0016s0297 Kaladp0029s0029 Kaladp0049s0014 Kaladp0056s0079 Kaladp0053s0229 Kaladp0037s0032 Kaladp0007s0070 Kaladp0046s0019 Kaladp0031s0053 Kaladp0040s0257 Kaladp0334s0002 Kaladp0029s0151 Kaladp0070s0127 Kaladp0045s0419 Kaladp0034s0035 Kaladp0029s0030 Kaladp0091s0166 Kaladp0840s0003 Kaladp0374s0002 Kaladp0064s0054 Kaladp0080s0122 Kaladp0048s0115 Kaladp0018s0005 Kaladp0086s0067 Kaladp0088s0075
Kaladp0067s0279 Kaladp0076s0389 Kaladp0052s0003 Kaladp0012s0115 Kaladp0472s0010 Kaladp0051s0034 Kaladp0008s0124 Kaladp0042s0262 Kaladp0047s0043 Kaladp0793s0001 Kaladp0809s0024 Kaladp0008s0066 Kaladp0085s0054 Kaladp0071s0422 Kaladp0092s0094 Kaladp1006s0022 Kaladp0101s0092 Kaladp0266s0017 Kaladp0674s0085 Kaladp0052s0020 Kaladp1239s0001 Kaladp0550s0010 Kaladp0036s0228 Kaladp0053s0610 Kaladp0027s0049
Kaladp0095s0759 Kaladp0037s0070 Kaladp0058s0057 Kaladp0058s0430 Kaladp0051s0104 Kaladp0053s0173 Kaladp0048s0755 Kaladp0099s0074 Kaladp0278s0008 Kaladp0040s0419 Kaladp0058s0288 Kaladp1119s0002 Kaladp0039s0233 Kaladp0055s0126 Kaladp0096s0019 Kaladp0048s0533 Kaladp0024s0826 Kaladp0095s0293 Kaladp0060s0315 Kaladp0011s0263 Kaladp0069s0103 Kaladp0024s0282 Kaladp0050s0284 Kaladp0024s0841 Kaladp0082s0037
Kaladp0085s0070 Kaladp0037s0229 Kaladp0030s0072 Kaladp0095s0584 Kaladp0022s0074 Kaladp0809s0138 Kaladp0096s0105 Kaladp0055s0366 Kaladp0071s0119 Kaladp0056s0049 Kaladp0001s0264 Kaladp0045s0441 Kaladp0083s0041 Kaladp0054s0001 Kaladp0018s0186 Kaladp0082s0059 Kaladp0016s0252 Kaladp0060s0172 Kaladp0040s0746 Kaladp0059s0112 Kaladp0095s0343 Kaladp0011s0190 Kaladp0055s0136 Kaladp0979s0006 Kaladp0011s0170
Kaladp0098s0160 Kaladp0055s0043 Kaladp0045s0198 Kaladp0049s0011 Kaladp0024s0421 Kaladp0098s0078 Kaladp1262s0003 Kaladp0050s0225 Kaladp0039s0666 Kaladp0045s0531 Kaladp0005s0042 Kaladp0018s0091 Kaladp0095s0471 Kaladp0024s0710 Kaladp0418s0023 Kaladp1016s0004 Kaladp0842s0001 Kaladp0044s0014 Kaladp0046s0035 Kaladp0046s0164 Kaladp0053s0391 Kaladp0008s0411 Kaladp0840s0018 Kaladp0038s0066 Kaladp0011s0796
Kaladp0040s0532 Kaladp0051s0093 Kaladp0039s0733 Kaladp0056s0042 Kaladp0044s0010 Kaladp0034s0060 Kaladp0018s0153 Kaladp0016s0112 Kaladp0040s0008 Kaladp0010s0116 Kaladp0076s0279 Kaladp0095s0680 Kaladp0072s0022 Kaladp0292s0011 Kaladp1144s0005 Kaladp0498s0003 Kaladp0048s0666 Kaladp0008s0387 Kaladp0003s0046 Kaladp0081s0379 Kaladp0068s0043 Kaladp0038s0076 Kaladp0053s0425 Kaladp0043s0147 Kaladp0011s1318
Kaladp0040s0732 Kaladp0050s0238 Kaladp0058s0415 Kaladp0069s0113 Kaladp0777s0001 Kaladp0011s0916 Kaladp0674s0152 Kaladp0019s0149 Kaladp0011s0021 Kaladp0033s0206 Kaladp0024s0990 Kaladp0877s0005 Kaladp0094s0012 Kaladp0033s0186 Kaladp0024s0137 Kaladp0033s0282 Kaladp0099s0134 Kaladp0070s0133 Kaladp0913s0003 Kaladp0024s0305 Kaladp0095s0624 Kaladp0059s0043 Kaladp0081s0061 Kaladp0079s0025 Kaladp0048s0453
Kaladp0085s0111 Kaladp0040s0147 Kaladp0095s0757 Kaladp0020s0097 Kaladp0039s0705 Kaladp0095s0065 Kaladp0011s0032 Kaladp0011s0678 Kaladp0081s0259 Kaladp0096s0114 Kaladp0080s0075 Kaladp0060s0491 Kaladp0055s0182 Kaladp0079s0027 Kaladp0131s0024 Kaladp0040s0378 Kaladp0039s0200 Kaladp0068s0299 Kaladp0037s0230 Kaladp0062s0186 Kaladp0102s0035 Kaladp0032s0150 Kaladp0845s0004 Kaladp0032s0199 Kaladp0006s0008
Kaladp0053s0582 Kaladp0037s0150 Kaladp0902s0001 Kaladp0011s1050 Kaladp0024s0176 Kaladp0666s0039 Kaladp0028s0045 Kaladp0043s0162 Kaladp0048s0043 Kaladp0010s0057 Kaladp0011s0508 Kaladp0674s0191 Kaladp0055s0247 Kaladp0051s0041 Kaladp0053s0281 Kaladp0096s0160 Kaladp0024s0978 Kaladp0039s0164 Kaladp0091s0143 Kaladp1016s0007 Kaladp0091s0119 Kaladp0102s0061 Kaladp0011s0068 Kaladp0550s0066 Kaladp0008s0331
Kaladp0029s0073 Kaladp0076s0419 Kaladp0101s0280 Kaladp0018s0202 Kaladp0047s0178 Kaladp0011s0062 Kaladp0071s0184 Kaladp0011s0741 Kaladp0433s0003 Kaladp0084s0042 Kaladp0024s0829 Kaladp0023s0097 Kaladp0101s0005 Kaladp0064s0023 Kaladp0015s0149 Kaladp0011s0266 Kaladp0095s0097 Kaladp0056s0055 Kaladp0011s1287 Kaladp0042s0391 Kaladp0024s0526 Kaladp0024s0472 Kaladp0055s0370 Kaladp0073s0120 Kaladp0071s0374
Kaladp0442s0016 Kaladp0059s0104 Kaladp0012s0088 Kaladp0102s0028 Kaladp0008s0350 Kaladp0005s0043 Kaladp0050s0342 Kaladp0878s0029 Kaladp0043s0143 Kaladp0089s0125 Kaladp0046s0245 Kaladp0433s0002 Kaladp0102s0158 Kaladp0955s0004 Kaladp0037s0179 Kaladp0099s0030 Kaladp0021s0099 Kaladp0046s0115 Kaladp0091s0001 Kaladp0059s0177 Kaladp0630s0010 Kaladp0067s0123 Kaladp0008s0701 Kaladp0039s0121 Kaladp0058s0147
Kaladp0022s0055 Kaladp0024s0839 Kaladp0063s0045 Kaladp0003s0140 Kaladp0079s0077 Kaladp0048s0041 Kaladp0045s0298 Kaladp0048s0936 Kaladp0096s0056 Kaladp0043s0002 Kaladp0022s0131 Kaladp1109s0007 Kaladp0033s0164 Kaladp0096s0074 Kaladp0068s0141 Kaladp0024s0002 Kaladp0051s0077 Kaladp0045s0038 Kaladp0024s0813 Kaladp1316s0002 Kaladp0016s0224 Kaladp0039s0241 Kaladp0172s0024 Kaladp0001s0121 Kaladp0062s0114
Kaladp0080s0111 Kaladp0035s0091 Kaladp0085s0075 Kaladp0039s0478 Kaladp0002s0105 Kaladp0023s0004 Kaladp0054s0066 Kaladp0011s1190 Kaladp0979s0004 Kaladp0069s0085 Kaladp0055s0488 Kaladp0041s0016 Kaladp0032s0246 Kaladp0550s0065 Kaladp0040s0544 Kaladp0081s0312 Kaladp0395s0028 Kaladp0023s0007 Kaladp0091s0107 Kaladp0053s0400 Kaladp0015s0115 Kaladp0016s0014 Kaladp0095s0013 Kaladp0032s0272 Kaladp0024s0636
Kaladp0024s0366 Kaladp0048s0153 Kaladp0092s0203 Kaladp0102s0036 Kaladp0008s0837 Kaladp0609s0001 Kaladp0075s0056 Kaladp0058s0006 Kaladp0607s0039 Kaladp0867s0048 Kaladp0062s0149 Kaladp0076s0061 Kaladp0039s0370 Kaladp0079s0162 Kaladp0060s0356 Kaladp0536s0005 Kaladp0079s0140 Kaladp0003s0030 Kaladp0036s0031 Kaladp0101s0193 Kaladp0035s0073 Kaladp0048s0023 Kaladp1201s0015 Kaladp0099s0005 Kaladp0010s0167
Kaladp0095s0694 Kaladp0008s0638 Kaladp0058s0524 Kaladp0045s0036 Kaladp1113s0001 Kaladp0427s0036 Kaladp0067s0096 Kaladp0060s0181 Kaladp0822s0022 Kaladp0041s0026 Kaladp0092s0114 Kaladp0060s0431 Kaladp0016s0133 Kaladp0058s0657 Kaladp0039s0034 Kaladp0058s0626 Kaladp0069s0090 Kaladp0076s0099 Kaladp0061s0055 Kaladp0010s0011 Kaladp0095s0142 Kaladp0060s0293 Kaladp0053s0492 Kaladp0059s0298 Kaladp0007s0051
Kaladp0047s0013 Kaladp0056s0024 Kaladp0004s0013 Kaladp0039s0557 Kaladp0009s0078 Kaladp0045s0378 Kaladp0036s0043 Kaladp0026s0104 Kaladp0033s0341 Kaladp0060s0215 Kaladp0065s0020 Kaladp0047s0009 Kaladp0010s0121 Kaladp0044s0038 Kaladp0041s0013 Kaladp0050s0250 Kaladp0031s0122 Kaladp0076s0055 Kaladp0011s0861 Kaladp0049s0031 Kaladp0082s0103 Kaladp1309s0001 Kaladp1319s0007 Kaladp0040s0668 Kaladp0045s0217
Kaladp0024s0356 Kaladp0053s0692 Kaladp0033s0313 Kaladp0011s0364 Kaladp0024s0945 Kaladp0058s0085 Kaladp0055s0362 Kaladp0023s0073 Kaladp0049s0010 Kaladp0032s0031 Kaladp0426s0003 Kaladp0071s0014 Kaladp0016s0283 Kaladp0006s0038 Kaladp0043s0163 Kaladp0051s0060 Kaladp0060s0323 Kaladp0052s0024 Kaladp0674s0052 Kaladp0039s0711 Kaladp0042s0233 Kaladp0018s0305 Kaladp0809s0128 Kaladp0008s0899 Kaladp0032s0295
Kaladp0098s0045 Kaladp0016s0198 Kaladp0472s0003 Kaladp0058s0320 Kaladp0016s0241 Kaladp0089s0018 Kaladp0037s0464 Kaladp0092s0128 Kaladp0023s0017 Kaladp0395s0003 Kaladp0033s0106 Kaladp0039s0219 Kaladp0046s0198 Kaladp1129s0043 Kaladp0053s0517 Kaladp0099s0132 Kaladp0011s0301 Kaladp0101s0284 Kaladp0033s0157 Kaladp0081s0323 Kaladp0008s0422 Kaladp0094s0020 Kaladp0034s0132 Kaladp0050s0088 Kaladp0418s0030
Kaladp0039s0401 Kaladp0008s0705 Kaladp0516s0004 Kaladp0091s0076 Kaladp0045s0167 Kaladp0734s0005 Kaladp0024s0718 Kaladp0039s0634 Kaladp0008s0495 Kaladp0010s0071 Kaladp0036s0263 Kaladp1154s0002 Kaladp0424s0003 Kaladp0011s0711 Kaladp0045s0134 Kaladp0007s0084 Kaladp0039s0592 Kaladp0047s0234 Kaladp0101s0106 Kaladp0095s0491 Kaladp0020s0143 Kaladp0085s0086 Kaladp0011s0186 Kaladp0011s0834 Kaladp0003s0084
Kaladp0081s0244 Kaladp0050s0216 Kaladp0076s0285 Kaladp0081s0304 Kaladp0071s0020 Kaladp0035s0023 Kaladp0740s0006 Kaladp0081s0182 Kaladp0003s0043 Kaladp1192s0008 Kaladp0055s0530 Kaladp0020s0228 Kaladp0013s0003 Kaladp0427s0030 Kaladp0081s0266 Kaladp0266s0031 Kaladp0037s0423 Kaladp0064s0153 Kaladp0047s0069 Kaladp0058s0572 Kaladp0037s0385 Kaladp0048s0982 Kaladp0082s0198 Kaladp0630s0047 Kaladp0025s0045
Kaladp0457s0010 Kaladp0058s0076 Kaladp0043s0298 Kaladp0016s0144 Kaladp0011s0915 Kaladp0076s0345 Kaladp0053s0176 Kaladp0016s0307 Kaladp0071s0205 Kaladp0010s0182 Kaladp0008s0088 Kaladp0515s0161 Kaladp0058s0623 Kaladp0071s0159 Kaladp0048s0844 Kaladp0011s0445 Kaladp0091s0021 Kaladp0037s0227 Kaladp0131s0037 Kaladp0066s0032 Kaladp0060s0282 Kaladp0008s0466 Kaladp0062s0115 Kaladp0967s0005 Kaladp0095s0480
Kaladp0016s0353 Kaladp0093s0175 Kaladp0043s0264 Kaladp0093s0035 Kaladp0018s0024 Kaladp0016s0217 Kaladp0872s0038 Kaladp0087s0106 Kaladp0022s0078 Kaladp0024s0229 Kaladp0015s0182 Kaladp0071s0210 Kaladp0040s0329 Kaladp0061s0171 Kaladp0101s0291 Kaladp0095s0463 Kaladp0047s0245 Kaladp0048s0027 Kaladp0011s0488 Kaladp0020s0166 Kaladp0036s0063 Kaladp0039s0413 Kaladp0084s0070 Kaladp0552s0001 Kaladp0058s0038
Kaladp0001s0250 Kaladp0095s0844 Kaladp0039s0385 Kaladp0014s0031 Kaladp0520s0019 Kaladp0048s0896 Kaladp0036s0020 Kaladp0060s0231 Kaladp0250s0008 Kaladp0002s0109 Kaladp0300s0004 Kaladp0002s0071 Kaladp0060s0204 Kaladp0050s0294 Kaladp0040s0220 Kaladp0640s0004 Kaladp0265s0001 Kaladp0040s0175 Kaladp0027s0063 Kaladp1222s0017 Kaladp1222s0013 Kaladp0589s0013 Kaladp0095s0791 Kaladp0095s0725 Kaladp0071s0040
Kaladp0039s0633 Kaladp0844s0025 Kaladp0674s0116 Kaladp0055s0411 Kaladp0076s0287 Kaladp0550s0022 Kaladp0011s0354 Kaladp1156s0006 Kaladp1314s0018 Kaladp1298s0006 Kaladp0024s0648 Kaladp0046s0259 Kaladp0021s0086 Kaladp0002s0085 Kaladp0056s0152 Kaladp0032s0069 Kaladp0040s0237 Kaladp0053s0639 Kaladp1304s0007 Kaladp0053s0184 Kaladp0016s0146 Kaladp0061s0181 Kaladp0058s0203 Kaladp0034s0096 Kaladp0056s0051
Kaladp0095s0066 Kaladp0100s0066 Kaladp0050s0041 Kaladp0351s0027 Kaladp0055s0302 Kaladp0011s0588 Kaladp0057s0010 Kaladp0084s0102 Kaladp0095s0150 Kaladp0011s1071 Kaladp0063s0050 Kaladp0002s0030 Kaladp0030s0142 Kaladp0403s0002 Kaladp0023s0099 Kaladp0055s0396 Kaladp1129s0046 Kaladp0040s0264 Kaladp0068s0101 Kaladp0018s0038 Kaladp0034s0055 Kaladp0071s0015 Kaladp0024s0564 Kaladp0048s0975 Kaladp0055s0045
Kaladp0057s0078 Kaladp0046s0055 Kaladp0068s0083 Kaladp0043s0275 Kaladp0084s0098 Kaladp0055s0559 Kaladp0062s0217 Kaladp0254s0010 Kaladp0008s0706 Kaladp0044s0066 Kaladp0065s0039 Kaladp0767s0001 Kaladp0019s0049 Kaladp0011s0813 Kaladp0034s0131 Kaladp0058s0107 Kaladp0048s0178 Kaladp0101s0078 Kaladp0091s0169 Kaladp0009s0062 Kaladp0008s0660 Kaladp0055s0373 Kaladp0008s0754 Kaladp0080s0165 Kaladp0037s0007
Kaladp0032s0256 Kaladp0076s0029 Kaladp0930s0002 Kaladp0040s0105 Kaladp0081s0156 Kaladp0867s0008 Kaladp0053s0560 Kaladp0082s0182 Kaladp0016s0323 Kaladp0060s0426 Kaladp0779s0004 Kaladp0050s0224 Kaladp0050s0100 Kaladp0080s0078 Kaladp0024s0098 Kaladp0011s0642 Kaladp0024s0747 Kaladp0064s0093 Kaladp0053s0396 Kaladp0018s0185 Kaladp0967s0006 Kaladp0081s0172 Kaladp0058s0302 Kaladp0055s0285 Kaladp0098s0147
Kaladp0008s0409 Kaladp0912s0001 Kaladp0337s0003 Kaladp0095s0252 Kaladp0046s0098 Kaladp0096s0099 Kaladp0008s0590 Kaladp0024s0463 Kaladp0075s0017 Kaladp0037s0180 Kaladp0011s0487 Kaladp0046s0090 Kaladp0515s0020 Kaladp0024s0210 Kaladp0016s0087 Kaladp0055s0295 Kaladp0550s0012 Kaladp0055s0431 Kaladp0048s0214 Kaladp0056s0020 Kaladp0026s0050 Kaladp0050s0013 Kaladp0050s0348 Kaladp1314s0009 Kaladp0011s0353
Kaladp0039s0269 Kaladp0921s0003 Kaladp0053s0332 Kaladp0008s0848 Kaladp0018s0159 Kaladp0059s0339 Kaladp0011s0479 Kaladp0098s0274 Kaladp0081s0365 Kaladp0011s0868 Kaladp1244s0002 Kaladp0067s0160 Kaladp0016s0365 Kaladp0055s0199 Kaladp0033s0030 Kaladp0088s0110 Kaladp0037s0005 Kaladp0059s0115 Kaladp0071s0356 Kaladp0674s0050 Kaladp0053s0153 Kaladp0011s0004 Kaladp0053s0536 Kaladp0045s0341 Kaladp0177s0003
Kaladp0055s0060 Kaladp0058s0373 Kaladp0878s0051 Kaladp0087s0074 Kaladp0050s0011 Kaladp0010s0148 Kaladp0027s0066 Kaladp0024s0223 Kaladp0062s0090 Kaladp0055s0328 Kaladp0103s0032 Kaladp0605s0002 Kaladp0039s0195 Kaladp0010s0041 Kaladp0024s0249 Kaladp0016s0141 Kaladp0550s0015 Kaladp0039s0779 Kaladp0043s0029 Kaladp0039s0508 Kaladp0028s0025 Kaladp0060s0400 Kaladp0016s0362 Kaladp0067s0048 Kaladp0003s0014
Kaladp0674s0136 Kaladp0055s0208 Kaladp0809s0072 Kaladp0070s0147 Kaladp0072s0062 Kaladp0039s0383 Kaladp0056s0025 Kaladp0048s0537 Kaladp0081s0008 Kaladp0058s0561 Kaladp0016s0199 Kaladp0024s0878 Kaladp0081s0338 Kaladp0024s0745 Kaladp0015s0186 Kaladp0093s0034 Kaladp0042s0067 Kaladp0003s0124 Kaladp0011s0054 Kaladp0863s0022 Kaladp0070s0091 Kaladp0062s0132 Kaladp0037s0413 Kaladp0008s0168 Kaladp0089s0110
Kaladp0607s0025 Kaladp0515s0158 Kaladp0496s0011 Kaladp0053s0693 Kaladp0032s0276 Kaladp0060s0098 Kaladp0039s0704 Kaladp0095s0404 Kaladp0037s0208 Kaladp0040s0597 Kaladp0048s0079 Kaladp0024s0883 Kaladp0011s0901 Kaladp0055s0425 Kaladp1307s0001 Kaladp0059s0015 Kaladp0026s0099 Kaladp0013s0031 Kaladp0772s0001 Kaladp0098s0059 Kaladp0582s0001 Kaladp0015s0088 Kaladp0008s0810 Kaladp0070s0128 Kaladp0021s0065
Kaladp0034s0183 Kaladp0623s0007 Kaladp0032s0304 Kaladp0040s0071 Kaladp0032s0030 Kaladp0085s0036 Kaladp0064s0025 Kaladp0098s0075 Kaladp0809s0021 Kaladp0069s0023 Kaladp0039s0148 Kaladp0037s0166 Kaladp0043s0038 Kaladp0053s0022 Kaladp0050s0016 Kaladp0071s0024 Kaladp0055s0505 Kaladp0058s0319 Kaladp0040s0606 Kaladp0073s0025 Kaladp0033s0246 Kaladp0863s0021 Kaladp0094s0090 Kaladp0008s0893 Kaladp0094s0007
Kaladp0040s0261 Kaladp0031s0135 Kaladp0008s0912 Kaladp0018s0098 Kaladp0024s0881 Kaladp0045s0019 Kaladp0020s0153 Kaladp0006s0072 Kaladp0024s0748 Kaladp0073s0049 Kaladp0099s0002 Kaladp0043s0248 Kaladp0018s0239 Kaladp0056s0099 Kaladp0040s0630 Kaladp0029s0158 Kaladp0002s0045 Kaladp0078s0026 Kaladp0095s0231 Kaladp0061s0127 Kaladp0037s0073 Kaladp0043s0066 Kaladp0208s0018 Kaladp0016s0190 Kaladp0011s0651
Kaladp1324s0018 Kaladp0048s0864 Kaladp0042s0356 Kaladp0493s0006 Kaladp0674s0162 Kaladp0152s0014 Kaladp0033s0007 Kaladp0036s0049 Kaladp0096s0052 Kaladp0046s0117 Kaladp0071s0198 Kaladp0037s0490 Kaladp0038s0012 Kaladp0033s0165 Kaladp0038s0081 Kaladp0055s0181 Kaladp0001s0098 Kaladp0031s0036 Kaladp1038s0007 Kaladp0031s0161 Kaladp0021s0092 Kaladp0088s0115 Kaladp0070s0047 Kaladp0012s0042 Kaladp0040s0468
Kaladp0099s0138 Kaladp0076s0424 Kaladp0507s0001 Kaladp0032s0083 Kaladp1182s0005 Kaladp0060s0064 Kaladp0028s0089 Kaladp0026s0134 Kaladp0098s0083 Kaladp0538s0016 Kaladp0068s0078 Kaladp0053s0652 Kaladp0037s0250 Kaladp0047s0071 Kaladp0095s0312 Kaladp0003s0153 Kaladp0034s0175 Kaladp0007s0037 Kaladp0033s0281 Kaladp0092s0211 Kaladp0016s0132 Kaladp0070s0120 Kaladp0059s0312 Kaladp0087s0141 Kaladp0095s0247
Kaladp0039s0275 Kaladp0058s0312 Kaladp0979s0005 Kaladp0034s0059 Kaladp0048s0108 Kaladp0011s0126 Kaladp0089s0016 Kaladp0168s0010 Kaladp0058s0180 Kaladp0058s0525 Kaladp0034s0203 Kaladp0024s0584 Kaladp0094s0105 Kaladp0051s0094 Kaladp0095s0080 Kaladp0012s0039 Kaladp0029s0143 Kaladp0088s0047 Kaladp0037s0201 Kaladp0002s0072 Kaladp0016s0377 Kaladp0092s0061 Kaladp0020s0086 Kaladp0809s0102 Kaladp0011s1266
Kaladp0442s0006 Kaladp0092s0204 Kaladp0037s0266 Kaladp0001s0110 Kaladp1304s0002 Kaladp0026s0084 Kaladp0910s0002 Kaladp0008s0763 Kaladp0044s0011 Kaladp0048s0792 Kaladp0095s0857 Kaladp0040s0362 Kaladp0046s0300 Kaladp0058s0022 Kaladp0082s0054 Kaladp0088s0059 Kaladp0068s0356 Kaladp0550s0045 Kaladp0071s0212 Kaladp0021s0112 Kaladp0809s0141 Kaladp0058s0377 Kaladp0094s0036 Kaladp0001s0116 Kaladp0040s0483
Kaladp0015s0004 Kaladp0061s0080 Kaladp0023s0061 Kaladp0008s0807 Kaladp0003s0128 Kaladp0016s0205 Kaladp0033s0124 Kaladp0964s0001 Kaladp0091s0112 Kaladp0093s0146 Kaladp0008s0455 Kaladp0048s0430 Kaladp0058s0151 Kaladp0033s0128 Kaladp0016s0386 Kaladp0088s0089 Kaladp0095s0414 Kaladp0637s0001 Kaladp0059s0033 Kaladp0039s0581 Kaladp0061s0145 Kaladp0088s0010 Kaladp0060s0145 Kaladp0424s0005 Kaladp0004s0004
Kaladp0033s0242 Kaladp0048s0604 Kaladp0101s0017 Kaladp0045s0214 Kaladp0094s0078 Kaladp0058s0427 Kaladp0037s0154 Kaladp0014s0034 Kaladp0076s0322 Kaladp0084s0091 Kaladp0095s0391 Kaladp0671s0016 Kaladp0071s0035 Kaladp0058s0365 Kaladp0047s0019 Kaladp0008s0901 Kaladp0046s0191 Kaladp0867s0030 Kaladp0016s0155 Kaladp0015s0164 Kaladp0055s0398 Kaladp0086s0048 Kaladp0048s0721 Kaladp0029s0116 Kaladp0024s0683
Kaladp0032s0198 Kaladp0036s0105 Kaladp0088s0119 Kaladp0375s0004 Kaladp0045s0464 Kaladp0011s0818 Kaladp0022s0047 Kaladp0037s0263 Kaladp0060s0099 Kaladp0088s0109 Kaladp0010s0146 Kaladp0058s0552 Kaladp0472s0002 Kaladp0011s0862 Kaladp0055s0153 Kaladp0024s0850 Kaladp0024s0715 Kaladp0018s0286 Kaladp0040s0345 Kaladp1129s0023 Kaladp0098s0021 Kaladp0037s0071 Kaladp0010s0016 Kaladp0067s0173 Kaladp0011s0873
Kaladp0840s0004 Kaladp0753s0002 Kaladp1054s0002 Kaladp0028s0055 Kaladp0003s0169 Kaladp0095s0265 Kaladp0037s0103 Kaladp0068s0098 Kaladp0083s0021 Kaladp0011s0446 Kaladp0067s0094 Kaladp0058s0289 Kaladp0048s0668 Kaladp0007s0059 Kaladp1295s0014 Kaladp0098s0151 Kaladp0951s0006 Kaladp0055s0080 Kaladp0048s0061 Kaladp0091s0171 Kaladp0060s0259 Kaladp0011s0887 Kaladp0045s0290 Kaladp0032s0126 Kaladp0076s0025
Kaladp0024s0153 Kaladp0033s0081 Kaladp0024s0445 Kaladp1222s0040 Kaladp0011s0276 Kaladp0016s0140 Kaladp0037s0326 Kaladp0022s0217 Kaladp0891s0015 Kaladp0039s0689 Kaladp0054s0031 Kaladp0093s0132 Kaladp0079s0022 Kaladp0037s0010 Kaladp0040s0693 Kaladp0095s0657 Kaladp0039s0399 Kaladp0015s0037 Kaladp0048s0002 Kaladp0080s0062 Kaladp0050s0099 Kaladp0058s0422 Kaladp0515s0185 Kaladp0011s0856 Kaladp0081s0373
Kaladp0798s0002 Kaladp0047s0211 Kaladp0090s0068 Kaladp0079s0155 Kaladp0488s0022 Kaladp0863s0006 Kaladp0050s0122 Kaladp1129s0048 Kaladp0036s0218 Kaladp0031s0097 Kaladp0058s0088 Kaladp0058s0394 Kaladp0045s0471 Kaladp0024s0012 Kaladp0081s0043 Kaladp0030s0073 Kaladp0034s0039 Kaladp0089s0124 Kaladp0024s0536 Kaladp0734s0004 Kaladp0577s0013 Kaladp0076s0363 Kaladp0055s0270 Kaladp0472s0025 Kaladp0048s0081
Kaladp0037s0125 Kaladp0427s0007 Kaladp0977s0008 Kaladp0867s0033 Kaladp0011s1020 Kaladp0047s0207 Kaladp0055s0298 Kaladp0172s0035 Kaladp0062s0187 Kaladp0089s0060 Kaladp0053s0655 Kaladp0055s0501 Kaladp0036s0232 Kaladp0008s0695 Kaladp0062s0207 Kaladp0092s0117 Kaladp0050s0307 Kaladp0042s0220 Kaladp0043s0076 Kaladp0050s0139 Kaladp0008s0771 Kaladp0090s0047 Kaladp0033s0032 Kaladp0095s0208 Kaladp0018s0069
Kaladp0046s0107 Kaladp0515s0147 Kaladp0024s0641 Kaladp0026s0103 Kaladp0033s0298 Kaladp0032s0040 Kaladp0037s0363 Kaladp0011s0753 Kaladp0048s0087 Kaladp0478s0002 Kaladp0048s0097 Kaladp0011s1199 Kaladp0048s0427 Kaladp0515s0145 Kaladp0087s0148 Kaladp0036s0142 Kaladp0674s0058 Kaladp1013s0001 Kaladp0427s0025 Kaladp0101s0252 Kaladp0045s0043 Kaladp0152s0011 Kaladp0227s0001 Kaladp0043s0261 Kaladp0011s0253
Kaladp0094s0131 Kaladp0550s0005 Kaladp0095s0604 Kaladp0011s0157 Kaladp0964s0005 Kaladp0009s0023 Kaladp0026s0148 Kaladp0375s0011 Kaladp0262s0021 Kaladp0037s0018 Kaladp0080s0074 Kaladp0045s0286 Kaladp0011s0521 Kaladp0076s0086 Kaladp0068s0149 Kaladp0103s0005 Kaladp0059s0161 Kaladp0008s0290 Kaladp0029s0096 Kaladp0001s0225 Kaladp0024s0364 Kaladp0040s0714 Kaladp0469s0001 Kaladp0065s0011 Kaladp0060s0475
Kaladp0043s0068 Kaladp0092s0087 Kaladp0024s0509 Kaladp0080s0125 Kaladp0053s0646 Kaladp0011s0424 Kaladp0059s0013 Kaladp0060s0178 Kaladp0088s0111 Kaladp0018s0163 Kaladp0632s0001 Kaladp0102s0150 Kaladp0076s0253 Kaladp0079s0161 Kaladp0033s0217 Kaladp0015s0105 Kaladp0034s0139 Kaladp0515s0058 Kaladp0040s0284 Kaladp0045s0129 Kaladp0152s0007 Kaladp1303s0003 Kaladp0059s0035 Kaladp0063s0019 Kaladp0058s0318
Kaladp0010s0196 Kaladp0011s0189 Kaladp0011s0127 Kaladp0037s0205 Kaladp0018s0180 Kaladp0009s0025 Kaladp0064s0012 Kaladp0053s0611 Kaladp0031s0023 Kaladp0070s0082 Kaladp0042s0284 Kaladp0032s0417 Kaladp0012s0062 Kaladp0080s0013 Kaladp0045s0229 Kaladp0079s0106 Kaladp0047s0002 Kaladp0014s0042 Kaladp0058s0391 Kaladp0092s0133 Kaladp0055s0382 Kaladp0047s0018 Kaladp0040s0137 Kaladp0008s0551 Kaladp0081s0243
Kaladp0015s0134 Kaladp0058s0185 Kaladp0080s0038 Kaladp0055s0103 Kaladp0067s0097 Kaladp0006s0050 Kaladp1262s0002 Kaladp0001s0210 Kaladp0442s0029 Kaladp0006s0003 Kaladp0024s0211 Kaladp0071s0166 Kaladp0418s0010 Kaladp0046s0142 Kaladp0022s0240 Kaladp0016s0340 Kaladp0039s0676 Kaladp0029s0079 Kaladp0102s0126 Kaladp0098s0082 Kaladp0059s0272 Kaladp0809s0122 Kaladp0074s0055 Kaladp0046s0235 Kaladp0008s0847
Kaladp0008s0355 Kaladp0016s0005 Kaladp0102s0116 Kaladp0037s0222 Kaladp0034s0241 Kaladp0011s0992 Kaladp0008s0758 Kaladp0011s1074 Kaladp0067s0132 Kaladp0028s0070 Kaladp0058s0008 Kaladp0016s0165 Kaladp0058s0089 Kaladp0067s0030 Kaladp0057s0026 Kaladp0047s0199 Kaladp0577s0009 Kaladp0036s0203 Kaladp0021s0048 Kaladp0057s0119 Kaladp0024s0873 Kaladp0048s0690 Kaladp0018s0170 Kaladp0039s0665 Kaladp0019s0076
Kaladp0032s0274 Kaladp0040s0708 Kaladp0048s0167 Kaladp0822s0023 Kaladp0074s0071 Kaladp0008s0797 Kaladp0092s0169 Kaladp0033s0056 Kaladp0011s0946 Kaladp0042s0096 Kaladp0099s0083 Kaladp0072s0097 Kaladp0081s0140 Kaladp0756s0006 Kaladp0059s0218 Kaladp0044s0030 Kaladp0024s0164 Kaladp0024s0504 Kaladp0070s0032 Kaladp0095s0355 Kaladp0071s0106 Kaladp0011s0212 Kaladp0036s0134 Kaladp0053s0417 Kaladp0001s0176
Kaladp0011s0066 Kaladp0577s0025 Kaladp0024s0555 Kaladp0018s0226 Kaladp0060s0045 Kaladp0001s0134 Kaladp0254s0012 Kaladp0040s0623 Kaladp0035s0047 Kaladp0011s1153 Kaladp0040s0591 Kaladp0053s0279 Kaladp0048s0497 Kaladp0067s0155 Kaladp0064s0147 Kaladp0016s0219 Kaladp0043s0182 Kaladp0036s0243 Kaladp0034s0054 Kaladp0020s0217 Kaladp0070s0052 Kaladp0023s0080 Kaladp0050s0004 Kaladp0022s0161 Kaladp0091s0078
Kaladp0053s0106 Kaladp0337s0002 Kaladp0926s0023 Kaladp0011s0067 Kaladp0039s0448 Kaladp0056s0088 Kaladp0024s0097 Kaladp0060s0131 Kaladp0271s0002 Kaladp0964s0006 Kaladp0076s0160 Kaladp1006s0018 Kaladp0011s0421 Kaladp0001s0299 Kaladp0098s0177 Kaladp0046s0082 Kaladp0045s0145 Kaladp0093s0017 Kaladp0095s0829 Kaladp0011s1154 Kaladp0071s0171 Kaladp0868s0007 Kaladp0048s0653 Kaladp0048s0616 Kaladp0728s0002
Kaladp0034s0099 Kaladp1144s0006 Kaladp0054s0072 Kaladp0055s0110 Kaladp0057s0018 Kaladp0037s0262 Kaladp0092s0168 Kaladp1314s0008 Kaladp0872s0014 Kaladp0058s0492 Kaladp0039s0658 Kaladp0096s0084 Kaladp0515s0191 Kaladp0082s0017 Kaladp0015s0031 Kaladp0538s0024 Kaladp0038s0075 Kaladp0550s0044 Kaladp0102s0027 Kaladp0060s0229 Kaladp0488s0019 Kaladp0049s0021 Kaladp0024s0201 Kaladp0039s0196 Kaladp0047s0213
Kaladp0059s0327 Kaladp0019s0132 Kaladp0024s0324 Kaladp0010s0173 Kaladp0071s0234 Kaladp0010s0206 Kaladp0076s0318 Kaladp0024s0714 Kaladp0060s0461 Kaladp0053s0422 Kaladp0037s0333 Kaladp0024s0471 Kaladp0080s0091 Kaladp0044s0012 Kaladp0011s1097 Kaladp0213s0009 Kaladp0011s0394 Kaladp0003s0168 Kaladp0047s0065 Kaladp0055s0239 Kaladp0325s0002 Kaladp0034s0149 Kaladp0092s0159 Kaladp0011s1082 Kaladp0003s0039
Kaladp0056s0038 Kaladp0040s0199 Kaladp0092s0158 Kaladp0561s0006 Kaladp0020s0186 Kaladp0039s0702 Kaladp0490s0010 Kaladp0055s0444 Kaladp0024s0585 Kaladp0010s0169 Kaladp0031s0059 Kaladp0082s0034 Kaladp0008s0509 Kaladp1016s0010 Kaladp0037s0410 Kaladp0012s0072 Kaladp0058s0114 Kaladp0038s0138 Kaladp0103s0009 Kaladp0069s0067 Kaladp0442s0033 Kaladp0067s0092 Kaladp0095s0700 Kaladp0016s0293 Kaladp0067s0184
Kaladp0069s0026 Kaladp0607s0034 Kaladp0076s0219 Kaladp0081s0303 Kaladp0076s0012 Kaladp0061s0006 Kaladp0006s0109 Kaladp0048s0757 Kaladp0060s0313 Kaladp0047s0163 Kaladp0069s0047 Kaladp0020s0025 Kaladp0060s0265 Kaladp0076s0023 Kaladp0068s0200 Kaladp0029s0167 Kaladp0048s0045 Kaladp0039s0100 Kaladp0067s0212 Kaladp0055s0135 Kaladp0550s0052 Kaladp1257s0002 Kaladp0011s0030 Kaladp0441s0003 Kaladp0024s0615
Kaladp0009s0065 Kaladp0057s0099 Kaladp0042s0270 Kaladp0011s0165 Kaladp0038s0117 Kaladp0036s0190 Kaladp0040s0669 Kaladp0008s0397 Kaladp0061s0040 Kaladp0100s0036 Kaladp0037s0431 Kaladp0011s0304 Kaladp0100s0105 Kaladp0097s0002 Kaladp0036s0304 Kaladp0095s0774 Kaladp0550s0058 Kaladp0015s0094 Kaladp0515s0156 Kaladp0101s0210 Kaladp0039s0713 Kaladp0098s0047 Kaladp0011s0187 Kaladp0026s0077 Kaladp0058s0326
Kaladp0060s0266 Kaladp0048s0375 Kaladp0047s0164 Kaladp0034s0106 Kaladp0067s0284 Kaladp0095s0825 Kaladp0009s0043 Kaladp0095s0195 Kaladp0066s0055 Kaladp0015s0066 Kaladp0098s0044 Kaladp0043s0051 Kaladp0087s0170 Kaladp0092s0078 Kaladp0043s0194 Kaladp0036s0276 Kaladp0839s0005 Kaladp0029s0159 Kaladp0515s0030 Kaladp0061s0137 Kaladp0053s0487 Kaladp0022s0076 Kaladp0101s0177 Kaladp0003s0065 Kaladp0016s0380
Kaladp0063s0010 Kaladp0008s0183 Kaladp0042s0326 Kaladp0050s0157 Kaladp0037s0051 Kaladp0069s0040 Kaladp0538s0021 Kaladp0092s0089 Kaladp0095s0517 Kaladp0088s0020 Kaladp0055s0304 Kaladp0032s0158 Kaladp0515s0219 Kaladp0082s0192 Kaladp0476s0006 Kaladp0836s0008 Kaladp0008s0204 Kaladp0016s0404 Kaladp0095s0124 Kaladp0445s0001 Kaladp0047s0140 Kaladp0012s0111 Kaladp0055s0401 Kaladp0878s0002 Kaladp0033s0304
Kaladp0094s0069 Kaladp0058s0308 Kaladp0001s0165 Kaladp0095s0460 Kaladp0020s0015 Kaladp0008s0222 Kaladp0070s0139 Kaladp0018s0209 Kaladp0033s0266 Kaladp0048s0799 Kaladp0011s0436 Kaladp0047s0166 Kaladp1319s0040 Kaladp0024s0917 Kaladp0065s0045 Kaladp0011s0069 Kaladp0018s0154 Kaladp0060s0319 Kaladp0008s0070 Kaladp0095s0614 Kaladp0808s0015 Kaladp0055s0024 Kaladp0001s0025 Kaladp0053s0485 Kaladp0055s0179
Kaladp0045s0538 Kaladp0026s0133 Kaladp0025s0011 Kaladp0039s0453 Kaladp0538s0001 Kaladp0972s0024 Kaladp0024s0175 Kaladp0733s0001 Kaladp0008s0636 Kaladp0550s0079 Kaladp0018s0020 Kaladp0071s0310 Kaladp0921s0015 Kaladp0094s0083 Kaladp0018s0210 Kaladp0037s0356 Kaladp0071s0169 Kaladp0101s0090 Kaladp0058s0251 Kaladp0024s0914 Kaladp0601s0002 Kaladp0081s0089 Kaladp0101s0191 Kaladp0053s0122 Kaladp0082s0140
Kaladp0780s0001 Kaladp0046s0161 Kaladp1310s0012 Kaladp0538s0031 Kaladp0008s0587 Kaladp0032s0095 Kaladp0029s0089 Kaladp0048s0320 Kaladp1207s0006 Kaladp0074s0067 Kaladp0039s0416 Kaladp0039s0258 Kaladp0039s0554 Kaladp0070s0110 Kaladp0058s0423 Kaladp0912s0005 Kaladp0019s0015 Kaladp0040s0400 Kaladp0040s0239 Kaladp0037s0491 Kaladp0809s0082 Kaladp0050s0290 Kaladp0036s0026 Kaladp0042s0354 Kaladp0008s0629
Kaladp0058s0501 Kaladp0095s0267 Kaladp0050s0150 Kaladp0053s0046 Kaladp0048s0056 Kaladp0053s0687 Kaladp0040s0335 Kaladp0053s0109 Kaladp0110s0012 Kaladp0064s0032 Kaladp0045s0092 Kaladp1192s0001 Kaladp0053s0166 Kaladp0055s0404 Kaladp0066s0116 Kaladp0031s0096 Kaladp0561s0002 Kaladp1129s0006 Kaladp0844s0004 Kaladp0045s0196 Kaladp0065s0051 Kaladp0098s0192 Kaladp0058s0364 Kaladp0092s0221 Kaladp0011s1040
Kaladp0168s0001 Kaladp0047s0191 Kaladp0043s0033 Kaladp0042s0234 Kaladp0085s0067 Kaladp0098s0130 Kaladp0001s0196 Kaladp0081s0044 Kaladp0053s0601 Kaladp0024s0515 Kaladp0809s0046 Kaladp0084s0046 Kaladp0093s0111 Kaladp0068s0243 Kaladp0037s0337 Kaladp0092s0011 Kaladp0955s0016 Kaladp0048s0622 Kaladp0043s0070 Kaladp0050s0034 Kaladp0047s0235 Kaladp0076s0030 Kaladp0030s0076 Kaladp0674s0057 Kaladp0019s0050
Kaladp0022s0212 Kaladp0066s0041 Kaladp0036s0060 Kaladp0079s0116 Kaladp0090s0046 Kaladp0020s0157 Kaladp0058s0400 Kaladp0878s0001 Kaladp0080s0049 Kaladp0082s0047 Kaladp0068s0271 Kaladp1324s0023 Kaladp0008s0443 Kaladp0092s0139 Kaladp0073s0034 Kaladp0255s0005 Kaladp0002s0024 Kaladp0080s0076 Kaladp0016s0160 Kaladp0821s0003 Kaladp0098s0057 Kaladp0039s0769 Kaladp0058s0291 Kaladp1314s0019 Kaladp0079s0052
Kaladp0015s0142 Kaladp0032s0064 Kaladp0079s0063 Kaladp0093s0154 Kaladp0028s0097 Kaladp1319s0044 Kaladp0630s0060 Kaladp0027s0068 Kaladp0779s0007 Kaladp0068s0142 Kaladp0058s0050 Kaladp0050s0295 Kaladp0008s0339 Kaladp0026s0008 Kaladp0036s0302 Kaladp0674s0087 Kaladp0515s0125 Kaladp0022s0105 Kaladp0048s0464 Kaladp0096s0129 Kaladp0036s0132 Kaladp0043s0078 Kaladp0008s0882 Kaladp0998s0003 Kaladp0607s0024
Kaladp0045s0479 Kaladp0060s0503 Kaladp0092s0076 Kaladp0043s0273 Kaladp0045s0107 Kaladp0036s0181 Kaladp0008s0289 Kaladp1006s0004 Kaladp0069s0074 Kaladp0038s0114 Kaladp0131s0012 Kaladp0011s0987 Kaladp0050s0346 Kaladp0048s0036 Kaladp0098s0207 Kaladp0011s0118 Kaladp0375s0017 Kaladp0079s0154 Kaladp0037s0244 Kaladp0011s0837 Kaladp0098s0148 Kaladp0055s0424 Kaladp0062s0058 Kaladp0008s0735 Kaladp0011s1354
Kaladp0076s0242 Kaladp0020s0144 Kaladp0262s0009 Kaladp0018s0158 Kaladp0058s0393 Kaladp0030s0044 Kaladp0040s0685 Kaladp0254s0003 Kaladp0038s0010 Kaladp0011s1128 Kaladp0878s0023 Kaladp0011s0893 Kaladp0050s0197 Kaladp0071s0225 Kaladp0020s0194 Kaladp0021s0106 Kaladp0957s0001 Kaladp0024s0895 Kaladp0011s0793 Kaladp0037s0031 Kaladp0042s0055 Kaladp0063s0018 Kaladp0037s0449 Kaladp0063s0053 Kaladp0053s0208
Kaladp0091s0072 Kaladp0058s0002 Kaladp0039s0734 Kaladp0102s0068 Kaladp0016s0301 Kaladp0095s0405 Kaladp0050s0098 Kaladp0008s0255 Kaladp0011s0839 Kaladp0091s0180 Kaladp0045s0088 Kaladp0020s0018 Kaladp0878s0032 Kaladp0101s0246 Kaladp0033s0289 Kaladp0064s0126 Kaladp0577s0007 Kaladp0036s0113 Kaladp0053s0178 Kaladp0024s0383 Kaladp0045s0175 Kaladp1222s0052 Kaladp0087s0038 Kaladp0095s0102 Kaladp0964s0029
Kaladp0033s0192 Kaladp0091s0093 Kaladp0840s0021 Kaladp0060s0232 Kaladp0008s0662 Kaladp0047s0142 Kaladp0039s0669 Kaladp0055s0282 Kaladp0018s0011 Kaladp0091s0097 Kaladp0020s0161 Kaladp0045s0437 Kaladp0040s0222 Kaladp0011s0927 Kaladp0035s0033 Kaladp0051s0014 Kaladp0038s0083 Kaladp0048s0720 Kaladp0058s0212 Kaladp1261s0002 Kaladp0079s0088 Kaladp0045s0008 Kaladp0515s0193 Kaladp0048s0432 Kaladp0093s0131
Kaladp0046s0192 Kaladp0029s0099 Kaladp0011s0437 Kaladp0048s0326 Kaladp0011s0007 Kaladp0872s0008 Kaladp0055s0519 Kaladp0099s0116 Kaladp0039s0553 Kaladp1077s0003 Kaladp0151s0002 Kaladp0863s0019 Kaladp0046s0190 Kaladp0024s0296 Kaladp0094s0113 Kaladp0011s0964 Kaladp0168s0009 Kaladp0011s0483 Kaladp0045s0206 Kaladp0081s0159 Kaladp0032s0143 Kaladp0033s0239 Kaladp0039s0613 Kaladp0101s0203 Kaladp0058s0374
Kaladp0022s0151 Kaladp0024s0490 Kaladp0081s0250 Kaladp0734s0003 Kaladp0008s0814 Kaladp0034s0160 Kaladp0039s0662 Kaladp0053s0038 Kaladp0102s0067 Kaladp0058s0141 Kaladp0050s0300 Kaladp0008s0663 Kaladp0047s0020 Kaladp0098s0204
